Organism: Homo sapiens

Predicted complexes listed under this subunit:
- TMPRSS3, [this subunit] [hu.MAP3]
- FUT1, TMPRSS3, [this subunit] [hu.MAP3]

Subunit: PIGB